# Pyruvate metabolism - Zobellia galactanivorans
KEGG pathway zga00620
Organism: Zobellia galactanivorans (Prokaryotes > Bacteria > Bacteroidota > Zobellia)
Derived from the reference map by orthology, which does not show that the pathway is active here.
Class: Metabolism > Carbohydrate metabolism

[Pyruvate oxidation, pyruvate => acetyl-CoA (module M00307, complete in this genome)]
1) Pyruvate + Thiamin diphosphate => 2-(alpha-Hydroxyethyl)thiamine diphosphate. Pyruvate + Thiamin diphosphate <=> 2-(alpha-Hydroxyethyl)thiamine diphosphate + CO2 (R00014, EC 1.2.4.1). Catalysed by pyruvate dehydrogenase E1 component subunit alpha: pdhA (ZOBELLIA_888); pyruvate dehydrogenase E1 component subunit beta: pdhB (ZOBELLIA_865).
2) 2-(alpha-Hydroxyethyl)thiamine diphosphate + Enzyme N6-(lipoyl)lysine <=> [Dihydrolipoyllysine-residue acetyltransferase] S-acetyldihydrolipoyllysine + Thiamin diphosphate (R03270, EC 1.2.4.1). Catalysed by pyruvate dehydrogenase E1 component subunit alpha: pdhA; pyruvate dehydrogenase E1 component subunit beta: pdhB.
3) [Dihydrolipoyllysine-residue acetyltransferase] S-acetyldihydrolipoyllysine <=> Acetyl-CoA + Enzyme N6-(dihydrolipoyl)lysine. Acetyl-CoA + Enzyme N6-(dihydrolipoyl)lysine <=> CoA + [Dihydrolipoyllysine-residue acetyltransferase] S-acetyldihydrolipoyllysine (R02569, EC 2.3.1.12). Catalysed by pyruvate dehydrogenase E2 component (dihydrolipoyllysine-residue acetyltransferase): pdhC (ZOBELLIA_887).
Alternative to steps 1-3: Pyruvate => Acetyl-CoA. Pyruvate + CoA + NAD+ <=> Acetyl-CoA + CO2 + NADH + H+ (R00209, EC 1.2.1.104). Catalysed by pyruvate dehydrogenase E1 component subunit alpha: pdhA; pyruvate dehydrogenase E1 component subunit beta: pdhB; dihydrolipoyl dehydrogenase: pdhD (ZOBELLIA_4607), bfmBC (ZOBELLIA_523); pyruvate dehydrogenase E2 component (dihydrolipoyllysine-residue acetyltransferase): pdhC.
4) Enzyme N6-(dihydrolipoyl)lysine <=> Enzyme N6-(lipoyl)lysine. Enzyme N6-(dihydrolipoyl)lysine + NAD+ <=> Enzyme N6-(lipoyl)lysine + NADH + H+ (R07618, EC 1.8.1.4). Catalysed by dihydrolipoyl dehydrogenase: pdhD, bfmBC.

[CAM (Crassulacean acid metabolism), dark (module M00168, complete in this genome)]
1) Phosphoenolpyruvate + CO2 => Oxaloacetate. Orthophosphate + Oxaloacetate <=> H2O + Phosphoenolpyruvate + CO2 (R00345, EC 4.1.1.31). Catalysed by phosphoenolpyruvate carboxylase: ppcA (ZOBELLIA_676).
2) Oxaloacetate <=> (S)-Malate. (S)-Malate + NAD+ <=> Oxaloacetate + NADH + H+ (R00342, EC 1.1.1.37). Catalysed by malate dehydrogenase: mdh (ZOBELLIA_2748).

[Further reactions]
(S)-Malate <=> Pyruvate + CO2. (S)-Malate + NADP+ <=> Pyruvate + CO2 + NADPH + H+ (R00216, EC 1.1.1.40). Catalysed by malate dehydrogenase (oxaloacetate-decarboxylating)(NADP+): maeB (ZOBELLIA_2375).
Pyruvate <=> Phosphoenolpyruvate. ATP + Pyruvate + H2O <=> AMP + Phosphoenolpyruvate + Orthophosphate (R00199, EC 2.7.9.2). Catalysed by pyruvate, water dikinase: ppsA (ZOBELLIA_3869).
Phosphoenolpyruvate => Pyruvate. ATP + Pyruvate <=> ADP + Phosphoenolpyruvate (R00200, EC 2.7.1.40). Catalysed by pyruvate kinase: pykA (ZOBELLIA_1594).
Acetate <=> Acetyl adenylate. ATP + Acetate <=> Diphosphate + Acetyl adenylate (R00316, EC 6.2.1.1). Catalysed by acetyl-CoA synthetase: acs (ZOBELLIA_3716).
Acetyl adenylate <=> Acetyl-CoA. Acetyl adenylate + CoA <=> AMP + Acetyl-CoA (R00236, EC 6.2.1.1). Catalysed by acetyl-CoA synthetase: acs.
Acetyl-CoA => Acetoacetyl-CoA. 2 Acetyl-CoA <=> CoA + Acetoacetyl-CoA (R00238, EC 2.3.1.9). Catalysed by acetyl-CoA C-acetyltransferase: thlA (ZOBELLIA_465).
Pyruvate => Oxaloacetate. ATP + Pyruvate + HCO3- <=> ADP + Orthophosphate + Oxaloacetate (R00344, EC 6.4.1.1). Catalysed by pyruvate carboxylase: pycA (ZOBELLIA_678).
Acetyl-CoA => Malonyl-CoA. ATP + Acetyl-CoA + HCO3- <=> ADP + Orthophosphate + Malonyl-CoA (R00742, EC 6.4.1.2). Catalysed by acetyl-CoA carboxylase, biotin carboxylase subunit: accC (ZOBELLIA_1606); acetyl-CoA carboxylase carboxyl transferase subunit alpha: accA (ZOBELLIA_3023); acetyl-CoA carboxylase carboxyl transferase subunit beta: accD (ZOBELLIA_765); acetyl-CoA carboxylase biotin carboxyl carrier protein: accB (ZOBELLIA_1607).
Acetyl-CoA => alpha-Isopropylmalate. alpha-Isopropylmalate + CoA <=> Acetyl-CoA + 3-Methyl-2-oxobutanoic acid + H2O (R01213, EC 2.3.3.13). Catalysed by 2-isopropylmalate synthase: leuA2 (ZOBELLIA_4723).
(R)-Lactate <=> Pyruvate. (R)-Lactate + NAD+ <=> Pyruvate + NADH + H+ (R00704, EC 1.1.1.28). Catalysed by D-lactate dehydrogenase: ddh (ZOBELLIA_3868).
Oxaloacetate <=> Phosphoenolpyruvate. ATP + Oxaloacetate <=> ADP + Phosphoenolpyruvate + CO2 (R00341, EC 4.1.1.49). Catalysed by phosphoenolpyruvate carboxykinase (ATP): pckA2 (ZOBELLIA_1311), pckA1 (ZOBELLIA_1976).
Phosphoenolpyruvate => Pyruvate. Nucleoside triphosphate + Pyruvate <=> NDP + Phosphoenolpyruvate (R02320, EC 2.7.1.40). Catalysed by pyruvate kinase: pykA.
(S)-Malate <=> Fumarate. (S)-Malate <=> Fumarate + H2O (R01082, EC 4.2.1.2). Catalysed by fumarate hydratase, class II: fumC (ZOBELLIA_4039).
(S)-Lactate => Pyruvate. (S)-Lactate + 2 Ferricytochrome c <=> Pyruvate + 2 Ferrocytochrome c + 2 H+ (R00196, EC 1.1.2.3). Catalysed by L-lactate dehydrogenase (cytochrome): lldD1 (ZOBELLIA_3160).
Acetaldehyde <=> Acetate. Acetaldehyde + NAD+ + H2O <=> Acetate + NADH + H+ (R00710, EC 1.2.1.3). Catalysed by aldehyde dehydrogenase (NAD+): ZOBELLIA_4481.
Acetaldehyde <=> Acetate. Acetaldehyde + NADP+ + H2O <=> Acetate + NADPH + H+ (R00711, EC 1.2.1.-). Catalysed by aldehyde dehydrogenase: ZOBELLIA_2757.
Ethanol <=> Acetaldehyde. Ethanol + NAD+ <=> Acetaldehyde + NADH + H+ (R00754, EC 1.1.1.1). Catalysed by S-(hydroxymethyl)glutathione dehydrogenase / alcohol dehydrogenase: adhI (ZOBELLIA_4674).
(R)-Lactaldehyde <=> Methylglyoxal. (R)-Lactaldehyde + NAD+ <=> Methylglyoxal + NADH + H+ (R02527, EC 1.1.1.79). Catalysed by glyoxylate/hydroxypyruvate reductase: ghrA (ZOBELLIA_4160).
Methylglyoxal => Pyruvate. Methylglyoxal + NAD+ + H2O <=> Pyruvate + NADH + H+ (R00203, EC 1.2.1.22). Catalysed by lactaldehyde dehydrogenase / glycolaldehyde dehydrogenase: aldA (ZOBELLIA_4659).
Methylglyoxal <=> (S)-Lactaldehyde. (S)-Lactaldehyde + NADP+ <=> Methylglyoxal + NADPH + H+ (R02260, EC 1.1.1.283). Catalysed by methylglyoxal/glyoxal reductase: ZOBELLIA_1789.
(S)-Lactaldehyde => (S)-Lactate. (S)-Lactaldehyde + NAD+ + H2O <=> (S)-Lactate + NADH + H+ (R01446, EC 1.2.1.22). Catalysed by lactaldehyde dehydrogenase / glycolaldehyde dehydrogenase: aldA.
(R)-S-Lactoylglutathione <=> Methylglyoxal. (R)-S-Lactoylglutathione <=> Glutathione + Methylglyoxal (R02530, EC 4.4.1.5). Catalysed by lactoylglutathione lyase: ZOBELLIA_1535, ZOBELLIA_3969.

[Modules complete in this genome]
CAM (Crassulacean acid metabolism), dark (M00168)
Pyruvate oxidation, pyruvate => acetyl-CoA (M00307)
